L-alanine degradation via dehydrogenase pathway in Abyssicoccus albus

Class: Amino-acid degradation. Proteins placed by automatic annotation (unreviewed entries).

Sub-pathway: NH(3) and pyruvate from L-alanine
Step 1 of 1: alanine dehydrogenase (EC 1.4.1.1). Genes: EDD62_0335 (A0A3N5CEY7)
  L-alanine + NAD(+) + H2O = pyruvate + NH4(+) + NADH + H(+) [RHEA:18405]
